Lipoprotein biosynthesis (diacylglyceryl transfer) in Centipeda flueggei ATCC 43531

Class: Protein modification. Proteins placed by automatic annotation (unreviewed entries).

Member: phosphatidylglycerol--prolipoprotein diacylglyceryl transferase (EC 2.5.1.145). Genes: lgt (HMPREF0908_1173, C4V3S9)
  L-cysteinyl-[prolipoprotein] + a 1,2-diacyl-sn-glycero-3-phospho-(1'-sn-glycerol) = an S-1,2-diacyl-sn-glyceryl-L-cysteinyl-[prolipoprotein] + sn-glycerol 1-phosphate + H(+) [RHEA:56712]
